A KEGG organism pathway
Organism: Methylobacterium durans (Prokaryotes > Bacteria > Alphaproteobacteria > Methylobacterium)
Projected from a reference pathway through KEGG orthologs, so not all of it need apply to this organism.

## Reactions
  1-Hydroxymethylnaphthalene => 1-Naphthaldehyde. 1-Hydroxymethylnaphthalene + NAD+ <=> 1-Naphthaldehyde + NADH + H+ (R06917, EC 1.1.1.1). Catalysed by alcohol dehydrogenase, propanol-preferring: DK389_22660.
  (2-Naphthyl)methanol => 2-Naphthaldehyde. (2-Naphthyl)methanol + NAD+ <=> 2-Naphthaldehyde + NADH + H+ (R06927, EC 1.1.1.1). Catalysed by alcohol dehydrogenase, propanol-preferring: DK389_22660.

This pathway is Naphthalene degradation - Methylobacterium durans.
KEGG pathway mets00626
Class: Metabolism > Xenobiotics biodegradation and metabolism
